Organism: Dickeya dadantii 3937. Proteins placed by automatic annotation (unreviewed entries).

Sub-pathway: L-glutamate from L-proline
Step 2 of 2: L-glutamate gamma-semialdehyde dehydrogenase (EC 1.2.1.88); proline dehydrogenase (EC 1.5.5.2). Genes: putA (Dda3937_00258, E0SKR7)
  L-glutamate 5-semialdehyde + NAD(+) + H2O = L-glutamate + NADH + 2 H(+) [RHEA:30235]
  L-proline + a quinone = (S)-1-pyrroline-5-carboxylate + a quinol + H(+) [RHEA:23784]

Pathway: L-proline degradation into L-glutamate (amino-acid degradation) in Dickeya dadantii 3937.
